MapMan bin: Protein biosynthesis > organelle machinery > translation elongation > elongation factor (EF-P)
Species: Spirodela polyrhiza
Database: MapMan bin assignment (MapMan store resource 545)
Identifier: 17.6.4.4
Parent bin: Protein biosynthesis > organelle machinery > translation elongation

Genes assigned to this bin (2):
- spipo2g0065700
- spipo3g0005400
